# Lysine biosynthesis - Mucilaginibacter mali
KEGG pathway mmab00300
Organism: Mucilaginibacter mali (Prokaryotes > Bacteria > Bacteroidota > Mucilaginibacter)
Derived from the reference map by orthology, which does not show that the pathway is active here.
Class: Metabolism > Amino acid metabolism

Lysine biosynthesis, succinyl-DAP pathway, aspartate => lysine (module M00016, partly present)
1. L-Aspartate => 4-Phospho-L-aspartate. ATP + L-Aspartate <=> ADP + 4-Phospho-L-aspartate (R00480, EC 2.7.2.4). Catalysed by aspartate kinase: HQ865_07980, HQ865_10325; bifunctional aspartokinase / homoserine dehydrogenase 1: thrA (HQ865_24035).
2. 4-Phospho-L-aspartate => L-Aspartate 4-semialdehyde. L-Aspartate 4-semialdehyde + Orthophosphate + NADP+ <=> 4-Phospho-L-aspartate + NADPH + H+ (R02291, EC 1.2.1.11). Catalysed by aspartate-semialdehyde dehydrogenase: HQ865_19880.
3. L-Aspartate 4-semialdehyde => (2S,4S)-4-Hydroxy-2,3,4,5-tetrahydrodipicolinate. L-Aspartate 4-semialdehyde + Pyruvate <=> (2S,4S)-4-Hydroxy-2,3,4,5-tetrahydrodipicolinate + H2O (R10147, EC 4.3.3.7). Catalysed by 4-hydroxy-tetrahydrodipicolinate synthase: HQ865_01625, HQ865_16095, HQ865_23650.
4. (2S,4S)-4-Hydroxy-2,3,4,5-tetrahydrodipicolinate => 2,3,4,5-Tetrahydrodipicolinate. 2,3,4,5-Tetrahydrodipicolinate + NAD+ + H2O <=> (2S,4S)-4-Hydroxy-2,3,4,5-tetrahydrodipicolinate + NADH + H+ (R04198, EC 1.17.1.8). Catalysed by 4-hydroxy-tetrahydrodipicolinate reductase: dapB (HQ865_15735). Alternatively: 2,3,4,5-Tetrahydrodipicolinate + NADP+ + H2O <=> (2S,4S)-4-Hydroxy-2,3,4,5-tetrahydrodipicolinate + NADPH + H+ (R04199, EC 1.17.1.8). Catalysed by 4-hydroxy-tetrahydrodipicolinate reductase: dapB.
5. 2,3,4,5-Tetrahydrodipicolinate => N-Succinyl-2-L-amino-6-oxoheptanedioate. Succinyl-CoA + 2,3,4,5-Tetrahydrodipicolinate + H2O <=> CoA + N-Succinyl-2-L-amino-6-oxoheptanedioate (R04365, EC 2.3.1.117). Catalysed by 2,3,4,5-tetrahydropyridine-2,6-dicarboxylate N-succinyltransferase: HQ865_17335.
6. N-Succinyl-2-L-amino-6-oxoheptanedioate <=> N-Succinyl-LL-2,6-diaminoheptanedioate. N-Succinyl-LL-2,6-diaminoheptanedioate + 2-Oxoglutarate <=> N-Succinyl-2-L-amino-6-oxoheptanedioate + L-Glutamate (R04475, EC 2.6.1.17). Catalysed by acetylornithine/N-succinyldiaminopimelate aminotransferase: HQ865_02670.
7. N-Succinyl-LL-2,6-diaminoheptanedioate => LL-2,6-Diaminoheptanedioate. Reaction R02734. No gene is listed for this step.
8. LL-2,6-Diaminoheptanedioate <=> meso-2,6-Diaminoheptanedioate (R02735, EC 5.1.1.7). Catalysed by diaminopimelate epimerase: HQ865_22220.
9. meso-2,6-Diaminoheptanedioate => L-Lysine. meso-2,6-Diaminoheptanedioate <=> L-Lysine + CO2 (R00451, EC 4.1.1.20). Catalysed by diaminopimelate decarboxylase: HQ865_08460, lysA (HQ865_08720).

Further reactions
  meso-2,6-Diaminoheptanedioate => UDP-N-acetylmuramoyl-L-alanyl-gamma-D-glutamyl-meso-2,6-diaminopimelate. ATP + UDP-N-acetylmuramoyl-L-alanyl-D-glutamate + meso-2,6-Diaminoheptanedioate <=> ADP + Orthophosphate + UDP-N-acetylmuramoyl-L-alanyl-gamma-D-glutamyl-meso-2,6-diaminopimelate (R02788, EC 6.3.2.13). Catalysed by UDP-N-acetylmuramoyl-L-alanyl-D-glutamate--2,6-diaminopimelate ligase: HQ865_02965.
  UDP-N-acetylmuramoyl-L-alanyl-gamma-D-glutamyl-meso-2,6-diaminopimelate => UDP-N-acetylmuramoyl-L-alanyl-D-glutamyl-6-carboxy-L-lysyl-D-alanyl-D-alanine. ATP + UDP-N-acetylmuramoyl-L-alanyl-gamma-D-glutamyl-meso-2,6-diaminopimelate + D-Alanyl-D-alanine <=> ADP + Orthophosphate + UDP-N-acetylmuramoyl-L-alanyl-D-glutamyl-6-carboxy-L-lysyl-D-alanyl-D-alanine (R04617, EC 6.3.2.10). Catalysed by Alr-MurF fusion protein: HQ865_12180; UDP-N-acetylmuramoyl-tripeptide--D-alanyl-D-alanine ligase: HQ865_21170.
  L-Homoserine <=> L-Aspartate 4-semialdehyde. L-Homoserine + NAD+ <=> L-Aspartate 4-semialdehyde + NADH + H+ (R01773, EC 1.1.1.3). Catalysed by homoserine dehydrogenase: HQ865_09390; bifunctional aspartokinase / homoserine dehydrogenase 1: thrA.
  L-Homoserine <=> L-Aspartate 4-semialdehyde. L-Homoserine + NADP+ <=> L-Aspartate 4-semialdehyde + NADPH + H+ (R01775, EC 1.1.1.3). Catalysed by homoserine dehydrogenase: HQ865_09390; bifunctional aspartokinase / homoserine dehydrogenase 1: thrA.

Compounds on the reference map, across all species
Acetyl-CoA; 2-Oxoglutarate; L-Lysine; L-Aspartate; L-Homoserine; 2-Oxoadipate; L-Aspartate 4-semialdehyde; N6-(L-1,3-Dicarboxypropyl)-L-lysine; LL-2,6-Diaminoheptanedioate; meso-2,6-Diaminoheptanedioate; L-2-Aminoadipate; (R)-2-Hydroxybutane-1,2,4-tricarboxylate; 4-Phospho-L-aspartate; L-2-Amino-6-oxoheptanedioate; 2,3,4,5-Tetrahydrodipicolinate; (Z)-But-1-ene-1,2,4-tricarboxylate; L-2-Aminoadipate 6-semialdehyde; N6-Acetyl-LL-2,6-diaminoheptanedioate; N-Succinyl-LL-2,6-diaminoheptanedioate; N-Succinyl-2-L-amino-6-oxoheptanedioate; UDP-N-acetylmuramoyl-L-alanyl-gamma-D-glutamyl-meso-2,6-diaminopimelate; UDP-N-acetylmuramoyl-L-alanyl-D-glutamyl-6-carboxy-L-lysyl-D-alanyl-D-alanine; alpha-Aminoadipoyl-S-acyl enzyme; N-Acetyl-L-2-amino-6-oxopimelate; L-2-Aminoadipate adenylate; Homoisocitrate; L-Pyrrolysine; LysW-gamma-L-alpha-aminoadipate; LysW-gamma-L-alpha-aminoadipyl 6-phosphate; LysW-gamma-L-alpha-aminoadipate 6-semialdehyde; LysW-gamma-L-lysine; (2S,4S)-4-Hydroxy-2,3,4,5-tetrahydrodipicolinate; (2R,3R)-3-Methylornithine; (2R,3R)-3-Methylornithinyl-N6-lysine; (2R,3R)-3-Methylglutamyl-5-semialdehyde-N6-lysine

Related pathways
  Glycolysis / Gluconeogenesis; Citrate cycle (TCA cycle); Alanine, aspartate and glutamate metabolism; Glycine, serine and threonine metabolism; Lysine degradation; Peptidoglycan biosynthesis; Pyruvate metabolism
